Pathway: Sulfur metabolism - Bdellovibrio reynosensis
KEGG pathway brey00920
Organism: Bdellovibrio reynosensis (Prokaryotes > Bacteria > Bdellovibrionota > Bdellovibrio)
The steps and any description are KEGG's general ones. This genome's genes are matched to them by orthology.
Only part of this genome's gene assignments is listed here.
Class: Metabolism > Energy metabolism

[Cysteine biosynthesis, serine => cysteine (module M00021, complete in this genome)]
Step 1: L-Serine => O-Acetyl-L-serine. L-Serine + Acetyl-CoA <=> O-Acetyl-L-serine + CoA (R00586, EC 2.3.1.30). Catalysed by serine O-acetyltransferase: MNR06_15530.
Step 2: O-Acetyl-L-serine + Hydrogen sulfide => L-Cysteine. O-Acetyl-L-serine + Hydrogen sulfide <=> L-Cysteine + Acetate (R00897, EC 2.5.1.47). Catalysed by cysteine synthase: cysK (MNR06_04570).

[Further reactions]
* Thiosulfate => Tetrathionate. 2 Thiosulfate + Decylubiquinone <=> Tetrathionate + Decylubiquinol (R07177, EC 1.8.5.2). Catalysed by thiosulfate dehydrogenase (quinone) large subunit: MNR06_09220.

[Modules complete in this genome]
* Cysteine biosynthesis, serine => cysteine (M00021)
